Efferocytosis - Citrobacter pasteurii
KEGG pathway cpar04148
Organism: Citrobacter pasteurii (Prokaryotes > Bacteria > Enterobacteria > Citrobacter)
Derived from the reference map by orthology, which does not show that the pathway is active here.
Class: Cellular Processes > Transport and catabolism

Genes
  CUC49_08710: arginase [K01476; EC 3.5.3.1]
  CUC49_15235: ornithine decarboxylase [K01581; EC 4.1.1.17]
  petA (CUC49_09235): ubiquinol-cytochrome c reductase iron-sulfur subunit [K00411; EC 7.1.1.8]
